Viral life cycle - HIV-1 - Clarias gariepinus (North African catfish)
KEGG pathway cgar03250
Organism: Clarias gariepinus (North African catfish) (Eukaryotes > Animals > Fishes > Siluriformes)
The steps and any description are KEGG's general ones. This genome's genes are matched to them by orthology.
Class: Genetic Information Processing > Information processing in viruses

Interactions and regulation (reference wiring, genes placed by orthology)
* hgs binds tsg101b/128517969 [TSG101].
* ppiaa/ppiab binds tnpo3.
* tnpo3 binds cpsf6/128542963 [CPSF6_7].
* cpsf6/128542963 [CPSF6_7] binds tnpo3.
* tnpo3 binds ppiaa/ppiab.
* ran binds xpo1a/xpo1b.
* aff4 binds cdk9, ccnt1/ccnt2b/ccnt2a, ell2/ell and mllt3/mllt1a/128533458 [MLLT1_3].
* cdk9 phosphorylates nelfa/nelfb/nelfcd and supt4h1/supt5h.

Genes
* furinb (128509244): furin [K01349; EC 3.4.21.75]
* furina (128542682): furin [K01349; EC 3.4.21.75]
* cdk9 (128508079): cyclin-dependent kinase 9 [K02211; EC 2.7.11.22, 2.7.11.23]
* ppiaa (128530828): peptidyl-prolyl cis-trans isomerase A (cyclophilin A) [K03767; EC 5.2.1.8]
* ppiab (128545715): peptidyl-prolyl cis-trans isomerase A (cyclophilin A) [K03767; EC 5.2.1.8]
* cxcr4b (128523652): C-X-C chemokine receptor type 4 [K04189]
* cxcr4a (128526118): C-X-C chemokine receptor type 4 [K04189]
* ep300b (128515942): E1A/CREB-binding protein [K04498; EC 2.3.1.48]
* crebbpa (128518511): E1A/CREB-binding protein [K04498; EC 2.3.1.48]
* ep300a (128541382): E1A/CREB-binding protein [K04498; EC 2.3.1.48]
* kat2b (128516108): histone acetyltransferase [K06062; EC 2.3.1.48]
* kat2a (128545068): histone acetyltransferase [K06062; EC 2.3.1.48]
* cd4-1 (128519786): T-cell surface glycoprotein CD4 [K06454]
* ran (128531265): GTP-binding nuclear protein Ran [K07936]
* pin1 (128506125): peptidyl-prolyl cis-trans isomerase NIMA-interacting 1 [K09578; EC 5.2.1.8]
* map1aa (128519248): microtubule-associated protein 1 [K10429]
* map1sb (128524963): microtubule-associated protein 1 [K10429]
* map1ab (128531533): microtubule-associated protein 1 [K10429]
* map1sa (128543009): microtubule-associated protein 1 [K10429]
* smarcb1b (128507142): SWI/SNF-related matrix-associated actin-dependent regulator of chromatin subfamily B member 1 [K11648]
* ranbp2 (128524389): E3 SUMO-protein ligase RanBP2 [K12172; EC 2.3.2.-]
* hgs (128518627): hepatocyte growth factor-regulated tyrosine kinase substrate [K12182]
* 128517969: ESCRT-I complex subunit TSG101 [K12183]
* tsg101b (128519591): ESCRT-I complex subunit TSG101 [K12183]
* chmp6b (128541571): charged multivesicular body protein 6 [K12195]
* chmp6a (128544428): charged multivesicular body protein 6 [K12195]
* vps4b (128527635): vacuolar protein-sorting-associated protein 4 [K12196]
* vps4a (128532319): vacuolar protein-sorting-associated protein 4 [K12196]
* 128542638: vacuolar protein-sorting-associated protein 4 [K12196]
* pdcd6ip (128518930): programmed cell death 6-interacting protein [K12200]
* xpo1a (128506759): exportin-1 [K14290]
* xpo1b (128535686): exportin-1 [K14290]
* nup153 (128518809): nuclear pore complex protein Nup153 [K14296]
* cpsf6 (128533937): cleavage and polyadenylation specificity factor subunit 6/7 [K14398]
* 128542963: cleavage and polyadenylation specificity factor subunit 6/7 [K14398]
* 128506658: interferon-induced GTP-binding protein Mx1-like [K14754]
* 128506667: interferon-induced GTP-binding protein Mx1-like [K14754]
* supt4h1 (128512405): transcription elongation factor SPT4 [K15171]
* supt5h (128532771): transcription elongation factor SPT5 [K15172]
* nelfa (128534496): negative elongation factor A [K15179]
* nelfb (128508932): negative elongation factor B [K15180]
* nelfcd (128526419): negative elongation factor C/D [K15181]
* ell2 (128507663): RNA polymerase II elongation factor ELL [K15183]
* ell (128543117): RNA polymerase II elongation factor ELL [K15183]
* aff4 (128517059): AF4/FMR2 family member 4 [K15185]
* mllt3 (128524649): YEATS domain-containing protein 1/3 [K15187]
* mllt1a (128530228): YEATS domain-containing protein 1/3 [K15187]
* 128533458: YEATS domain-containing protein 1/3 [K15187]
* ccnt1 (128510773): cyclin T [K15188]
* ccnt2b (128518799): cyclin T [K15188]
* ccnt2a (128524033): cyclin T [K15188]
* tnpo3 (128534345): transportin-3 [K15436]
* bicd2b (128510961): protein bicaudal D [K18739]
* bicd1a (128528336): protein bicaudal D [K18739]
* bicd2a (128530016): protein bicaudal D [K18739]
* zgc:162200 (128530241): protein bicaudal D [K18739]
* 128534416: protein bicaudal D [K18739]
* psip1a (128529494): PC4 and SFRS1-interacting protein [K25057]
* serinc5 (128509109): serine incorporator 5 [K25655]
* mdfic (128534215): MyoD family inhibitor domain-containing protein [K27688]
